Lysine degradation - Flavobacterium keumense
KEGG pathway fke00310
Organism: Flavobacterium keumense (Prokaryotes > Bacteria > Bacteroidota > Flavobacterium)
Projected from a reference pathway through KEGG orthologs, so not all of it need apply to this organism.
Only part of this genome's gene assignments is listed here.
Class: Metabolism > Amino acid metabolism

Reactions
Acetoacetyl-CoA => Acetyl-CoA. 2 Acetyl-CoA <=> CoA + Acetoacetyl-CoA (R00238, EC 2.3.1.9). Catalysed by acetyl-CoA C-acetyltransferase: MG292_08110.
[Dihydrolipoyllysine-residue succinyltransferase] S-glutaryldihydrolipoyllysine => Glutaryl-CoA. Glutaryl-CoA + Enzyme N6-(dihydrolipoyl)lysine <=> CoA + [Dihydrolipoyllysine-residue succinyltransferase] S-glutaryldihydrolipoyllysine (R02571, EC 2.3.1.61). Catalysed by 2-oxoglutarate dehydrogenase E2 component (dihydrolipoamide succinyltransferase): odhB (MG292_04200), MG292_07140.
Enzyme N6-(dihydrolipoyl)lysine => Enzyme N6-(lipoyl)lysine. Enzyme N6-(dihydrolipoyl)lysine + NAD+ <=> Enzyme N6-(lipoyl)lysine + NADH + H+ (R07618, EC 1.8.1.4). Catalysed by dihydrolipoyl dehydrogenase: lpdA (MG292_08240), lpdA (MG292_10380).
4-Trimethylammoniobutanal => 4-Trimethylammoniobutanoate. 4-Trimethylammoniobutanal + NAD+ + H2O <=> 4-Trimethylammoniobutanoate + NADH + H+ (R03283, EC 1.2.1.3). Catalysed by aldehyde dehydrogenase (NAD+): MG292_09200.
